Organism: Carnobacterium viridans. Proteins placed by automatic annotation (unreviewed entries).

Sub-pathway: L-isoleucine from 2-oxobutanoate
Step 4 of 4: branched-chain-amino-acid transaminase (EC 2.6.1.42). Genes: SAMN04487752_1803 (A0A1H0ZYZ9)
  L-leucine + 2-oxoglutarate = 4-methyl-2-oxopentanoate + L-glutamate [RHEA:18321]
  L-valine + 2-oxoglutarate = 3-methyl-2-oxobutanoate + L-glutamate [RHEA:24813]
  L-isoleucine + 2-oxoglutarate = (S)-3-methyl-2-oxopentanoate + L-glutamate [RHEA:24801]

Pathway: L-isoleucine biosynthesis (amino-acid biosynthesis) in Carnobacterium viridans.
